Mecr
Organism: Mus musculus (translated from human by orthology)
Identifier: Q9DCS3
Protein name: Enoyl-[acyl-carrier-protein] reductase, mitochondrial

Regulation collected from pathway and interaction resources:
1. Ar (Androgen receptor) regulates transcription of Mecr [HTRIdb; PMID 20610535]
2. Esr2 (Estrogen receptor beta) regulates transcription of Mecr [PAZAR; PMID 21235772]
3. Binding partners, no direction known: Rara [HPRD, SPIKE; PMID 9795230]